Organism: Rattus norvegicus (translated from human by orthology)

Regulation collected from pathway and interaction resources:
- Phosphorylation at Ser1625 by Akt2 [PhosphoSite]; Camk2a [PhosphoSite]

Target: Myo5a
Identifier: Q9QYF3
Protein name: Unconventional myosin-Va